RNA processing > organelle machinery > RNA modification > C-to-U RNA editing > PPR-type RNA editing factor activities > RNA editing factor (GRS1/EMP9)
Manihot esculenta, MapMan bin assignment (MapMan store resource 540)

Identifier: 16.6.2.2.4.37
Parent bin: RNA processing > organelle machinery > RNA modification > C-to-U RNA editing > PPR-type RNA editing factor activities

Genes assigned to this bin (1):
- LOC110616913 (pentatricopeptide repeat-containing protein At4g32430, mitochondrial)
